Organism: Prescottella equi DSSKP-R-001, genome GCF_003013675.1 (Actinomycetota); 6 of 9 orthologous groups of one pathway present.

- SecA, Preprotein translocase subunit SecA (COG0653): C7H75_RS17465 (WP_106852034.1, 945 aa)
- SecE, Preprotein translocase subunit SecE (COG0690): C7H75_RS19170 (WP_005518223.1, 162 aa)
- SecY, Preprotein translocase subunit SecY (COG0201): C7H75_RS18580 (WP_005518396.1, 440 aa)
- Srp, Signal recognition particle GTPase Srp/Ffh (COG0541): C7H75_RS16255 (WP_013416574.1, 526 aa)
- FtsY, Signal recognition particle GTPase FtsY (COG0552): C7H75_RS16275 (WP_106851596.1, 497 aa)
- YidC, Membrane protein insertase Oxa1/YidC/SpoIIIJ (COG0706): C7H75_RS24345 (WP_005516624.1, 363 aa)
Not found in this genome: SecB (COG1952), SecG (COG1314), Oxa1 (COG1422)

Pathway or system: Sec pathway.
